Biosynthesis of unsaturated fatty acids - Gluconacetobacter diazotrophicus PA1 5 (Brazil)
KEGG pathway gdi01040
Organism: Gluconacetobacter diazotrophicus PA1 5 (Brazil) (Prokaryotes > Bacteria > Alphaproteobacteria > Gluconacetobacter)
Genes are placed on KEGG's reference pathway by orthology. The organism may not use every step.
Class: Metabolism > Lipid metabolism

## Reactions
Palmitoyl-CoA => Hexadecanoic acid. Palmitoyl-CoA + H2O <=> CoA + Hexadecanoic acid (R01274, EC 3.1.2.2, 3.1.2.-). Catalysed by acyl-CoA thioesterase I: GDI1219; acyl-CoA thioesterase: GDI0518.
